Sulfur metabolism in unclassified Ruminococcaceae (metagenomic species pangenome msp_0957)
Subsystem of Gut microbiome atlas model msp_0957, a genome-scale metabolic model of unclassified Ruminococcaceae (metagenomic species pangenome msp_0957). It holds 3 reactions.
The model file names no subsystems; reactions are grouped by the subsystem or pathway that their identifiers have in BiGG, VMH, KEGG or MetaCyc, so a group may be only a fragment of its pathway.

- H2O + 3-phosphoadenylylsulfate → Phosphate + H+ + APS in the cytosol. 3'-Phospho-5'-adenylyl sulfate 3'(2')-phosphohydrolase (EC 3.1.3.7), no gene assigned.
- H2O + O2 + Sulfite → H2O2 + Sulfate + H+ in the cytosol. Sulfite:oxygen oxidoreductase (EC 1.8.3.1), no gene assigned.
- 3 NADPH + 4 H+ + Sulfite → 3 H2O + 3 NADP + H2S in the cytosol. hydrogen-sulfide:NADP+ oxidoreductase (EC 1.8.1.2, 1.8.2.2), no gene assigned.